Pathway: One carbon pool by folate - Fructobacillus americanaquae
KEGG pathway fru00670
Organism: Fructobacillus americanaquae (Prokaryotes > Bacteria > Bacilli > Fructobacillus)
The steps and any description are KEGG's general ones. This genome's genes are matched to them by orthology.
Class: Metabolism > Metabolism of cofactors and vitamins

C1-unit interconversion, prokaryotes (module M00140, complete in this genome):
(1) Tetrahydrofolate <=> 5,10-Methylenetetrahydrofolate. 5,10-Methylenetetrahydrofolate + Glycine + H2O <=> Tetrahydrofolate + L-Serine (R00945, EC 2.1.2.1). Catalysed by glycine hydroxymethyltransferase: M3M36_00475.
(2) 5,10-Methylenetetrahydrofolate <=> 5,10-Methenyltetrahydrofolate. 5,10-Methylenetetrahydrofolate + NADP+ <=> 5,10-Methenyltetrahydrofolate + NADPH (R01220, EC 1.5.1.5). Catalysed by methylenetetrahydrofolate dehydrogenase (NADP+) / methenyltetrahydrofolate cyclohydrolase: M3M36_05535.
(3) 5,10-Methenyltetrahydrofolate <=> 10-Formyltetrahydrofolate. 5,10-Methenyltetrahydrofolate + H2O <=> 10-Formyltetrahydrofolate + H+ (R01655, EC 3.5.4.9). Catalysed by methylenetetrahydrofolate dehydrogenase (NADP+) / methenyltetrahydrofolate cyclohydrolase: M3M36_05535.
(4) 10-Formyltetrahydrofolate <=> Tetrahydrofolate. Tetrahydrofolate + Formate + ATP <=> ADP + Orthophosphate + 10-Formyltetrahydrofolate (R00943, EC 6.3.4.3). Catalysed by formate--tetrahydrofolate ligase: M3M36_03625.

Further reactions:
  5,10-Methylenetetrahydrofolate <=> Dihydrofolate. dUMP + 5,10-Methylenetetrahydrofolate <=> Dihydrofolate + dTMP (R02101, EC 2.1.1.45). Catalysed by thymidylate synthase: M3M36_05525.
  Dihydrofolate <=> Tetrahydrofolate. Tetrahydrofolate + NAD+ <=> Dihydrofolate + NADH + H+ (R00936, EC 1.5.1.3). Catalysed by dihydrofolate reductase: M3M36_00385.
  Dihydrofolate <=> Tetrahydrofolate. Tetrahydrofolate + NADP+ <=> Dihydrofolate + NADPH + H+ (R00939, EC 1.5.1.3). Catalysed by dihydrofolate reductase: M3M36_00385.
  Folinic acid => 5,10-Methenyltetrahydrofolate. ATP + Folinic acid + H+ <=> ADP + Orthophosphate + 5,10-Methenyltetrahydrofolate (R02301, EC 6.3.3.2). Catalysed by 5-formyltetrahydrofolate cyclo-ligase: M3M36_00480.
  5,10-Methenyltetrahydrofolate => Tetrahydrofolate. 5'-Phosphoribosylglycinamide + 5,10-Methenyltetrahydrofolate + H2O <=> 5'-Phosphoribosyl-N-formylglycinamide + Tetrahydrofolate (R04326, EC 2.1.2.2). Catalysed by phosphoribosylglycinamide formyltransferase 1: purN (M3M36_03640).
  10-Formyltetrahydrofolate => Tetrahydrofolate. L-Methionyl-tRNA + 10-Formyltetrahydrofolate <=> Tetrahydrofolate + N-Formylmethionyl-tRNA (R03940, EC 2.1.2.9). Catalysed by methionyl-tRNA formyltransferase: fmt (M3M36_01895).
  10-Formyltetrahydrofolate <=> Tetrahydrofolate. 10-Formyltetrahydrofolate + 5'-Phosphoribosylglycinamide <=> Tetrahydrofolate + 5'-Phosphoribosyl-N-formylglycinamide (R04325, EC 2.1.2.2). Catalysed by phosphoribosylglycinamide formyltransferase 1: purN.
  10-Formyltetrahydrofolate <=> Tetrahydrofolate. 10-Formyltetrahydrofolate + 1-(5'-Phosphoribosyl)-5-amino-4-imidazolecarboxamide <=> Tetrahydrofolate + 1-(5'-Phosphoribosyl)-5-formamido-4-imidazolecarboxamide (R04560, EC 2.1.2.3). Catalysed by phosphoribosylaminoimidazolecarboxamide formyltransferase / IMP cyclohydrolase: purH (M3M36_03635).
  Folate => Tetrahydrofolate. Tetrahydrofolate + 2 NAD+ <=> Folate + 2 NADH + 2 H+ (R00937, EC 1.5.1.3). Catalysed by dihydrofolate reductase: M3M36_00385.
  Folate => Tetrahydrofolate. Tetrahydrofolate + 2 NADP+ <=> Folate + 2 NADPH + 2 H+ (R00940, EC 1.5.1.3). Catalysed by dihydrofolate reductase: M3M36_00385.
  Folate <=> Dihydrofolate. Dihydrofolate + NAD+ <=> Folate + NADH + H+ (R02235, EC 1.5.1.3). Catalysed by dihydrofolate reductase: M3M36_00385.
  Folate <=> Dihydrofolate. Dihydrofolate + NADP+ <=> Folate + NADPH + H+ (R02236, EC 1.5.1.3). Catalysed by dihydrofolate reductase: M3M36_00385.

Modules complete in this genome:
  C1-unit interconversion, prokaryotes (M00140)
